One subsystem of EMBL GEMs Peptoclostridium acidaminophilum DSM 3953, a genome-scale metabolic model of Peptoclostridium acidaminophilum DSM 3953: 5 reactions and 3 genes.
The model file names no subsystems; reactions are grouped by the subsystem or pathway that their identifiers have in BiGG, VMH, KEGG or MetaCyc, so a group may be only a fragment of its pathway.

1. 4-hydroxybenzoate--coenzyme A ligase, EC 6.2.1.27
   4-Hydroxybenzoate + ATP + CoA -> AMP + Diphosphate + 4 hydroxybenoyl CoA  (cytosol)

2. 4-hydroxybenzoylCoA reducatse
   6 H+ + 4 hydroxybenoyl CoA + Ferredoxin (reduced form 4:2) -> H2O + Benzoyl-CoA + Ferredoxin (oxidized form 4:2)  (cytosol)
   Genes: WP_025437067.1 and WP_025437068.1 and WP_038601956.1

3. Benzoylsuccinyl-CoA thiolase
   CoA + 4 H+ + O-Succinylbenzoyl-CoA <-> Succinyl-CoA + Benzoyl-CoA  (cytosol)

4. Succinyl:benzoate CoA transferase
   4 H+ + Succinyl-CoA + Benzoate <-> Succinate + Benzoyl-CoA  (cytosol)

5. Succinyl:4-hydroxybenzoate CoA transferase
   4-Hydroxybenzoate + Succinyl-CoA <-> Succinate + 4 hydroxybenoyl CoA  (cytosol)

Subsystem: Aromatic Compound degradation